Organism: Aquibium carbonis. Proteins placed by automatic annotation (unreviewed entries).

Sub-pathway: L-methionine from S-methyl-5-thio-alpha-D-ribose 1-phosphate
Step 1 of 6: S-methyl-5-thioribose-1-phosphate isomerase (EC 5.3.1.23). Genes: mtnA (EJC49_04280, A0A429Z1Q5)
  5-(methylsulfanyl)-alpha-D-ribose 1-phosphate = 5-(methylsulfanyl)-D-ribulose 1-phosphate [RHEA:19989]
  5-deoxy-alpha-D-ribose 1-phosphate = 5-deoxy-D-ribulose 1-phosphate [RHEA:61296]

Pathway: L-methionine biosynthesis via salvage pathway (amino-acid biosynthesis) in Aquibium carbonis.
